Protein homeostasis > ubiquitin-proteasome system > ubiquitin-fold protein deconjugation > RUB deconjugation > COP9 signalosome complex > component CSN6
Arabidopsis thaliana, MapMan bin assignment (MapMan store resource 532)

Identifier: 19.2.3.3.1.6
Parent bin: Protein homeostasis > ubiquitin-proteasome system > ubiquitin-fold protein deconjugation > RUB deconjugation > COP9 signalosome complex

Genes assigned to this bin (2):
- CSN6B (COP9 signalosome subunit 6B)
- CSN6A (COP9 signalosome subunit 6A)
